EMBL GEMs Flavobacterium seoulense EM1321: Galactose metabolism
Organism: Flavobacterium seoulense EM1321
3 reactions and 2 genes.
The model file names no subsystems; reactions are grouped by the subsystem or pathway that their identifiers have in BiGG, VMH, KEGG or MetaCyc, so a group may be only a fragment of its pathway.

reaction | equation | compartment | EC | gene rule | PMID
GALT: Galactose 1 phosphate uridylyltransferase | Alpha-D-Galactose 1-phosphate + H+ + UTP ⇌ Diphosphate + UDPgalactose | cytosol | 2.7.7.64 | WP_035657080.1 | -
GLCAASE3: Beta-glucuronidase (tryptophanyl) | H2O + Tryptophanyl-beta-D-glucuronide → D-Glucuronate + H+ + L-Tryptophan | cytosol | - | WP_051627626.1 | -
GLCURT: Glucuronosyltransferase (tryptophanyl) | L-Tryptophan + UDP-D-glucuronate ⇌ UDP + Tryptophanyl-beta-D-glucuronide | cytosol | - | - | -

Genes: WP_035657080.1, WP_051627626.1